KEGG_MFS_TRANSPORTER,_PHS_FAMILY,_INORGANIC_PHOSPHATE_TRANSPORTER
Populus trichocarpa, PlantGSEA

MFS transporter, PHS family, inorganic phosphate transporter

Genes (8):
Potri.005G223500, Potri.010G071600, Potri.010G071700, Potri.010G072000, Potri.002G038900, Potri.005G256100, Potri.001G318500, Potri.005G223600
